tricin biosynthesis

Organism: Cannabis sativa Purple Kush
Source: Csativa_pkCyc enzyme list, placed on PMN pathways by enzyme name (computationally predicted pathway/genome database)

Reactions in order:
1. (2S)-naringenin + dioxygen + NADPH => apigenin + NADP+ + 2 H2O (EC 1.14.13; RXN-7650)
   enzyme: flavone synthase, encoded by PK05781.1
2. apigenin + a reduced [NADPH-hemoprotein reductase] + dioxygen => luteolin + an oxidized [NADPH-hemoprotein reductase] + H2O (EC 1.14.14.82; RXN66-587)
   no enzyme is linked to this step in the database
3. S-adenosyl-L-methionine + luteolin => H+ + S-adenosyl-L-homocysteine + chrysoeriol (EC 2.1.1.42; RXN-12616)
   no enzyme is linked to this step in the database
4. chrysoeriol + a reduced [NADPH-hemoprotein reductase] + dioxygen => 3'-O-methyltricetin + an oxidized [NADPH-hemoprotein reductase] + H2O (EC 1.14.14.M29; RXN-19652)
   no enzyme is linked to this step in the database
5. S-adenosyl-L-methionine + 3'-O-methyltricetin => H+ + S-adenosyl-L-homocysteine + 3',5'-O-dimethyltricetin (EC 2.1.1.169; RXN-11583)
   no enzyme is linked to this step in the database

Genes (1): PK05781.1

Identifier: PWY-7995
Pathway class: Flavonol Biosynthesis
Linked pathways: (2S)-naringenin -> flavonoid biosynthesis
Expected taxonomic range: Magnoliopsida
Expected taxonomic range: Magnoliopsida
References: PMID 26082402, 20730995, 25667313, 17350657, 17089164, 22705359, 20006366, 17943312

Summary (from the reference record of this pathway):
Tricin is a flavonoid typically distributed in sedges, palms, and grasses, including cereal crops such as rice (Oryza sativa), wheat (Triticum aestivum), barley (Hordeum vulgare), maize (Zea mays), and sorghum (Sorghum bicolor). It is found mostly as O-linked conjugates that serve as allelochemicals [PMID 20730995] and insect deterrents. Tricin is also found as a flavonoid monomer in monocot lignin, representing the first non-monolignol monomer involved in lignification [PMID 25667313]. Tricin is considered a major candidate to be developed as a nutraceutical because of its antioxidant [PMID 17350657], anticancer [PMID 17089164], anti-inflammatory [PMID 22705359], and cardiovascular-protective properties [PMID 20006366]. Tricin is produced in rice from the flavanone (2S)-naringenin, which is converted into the flavone apigenin. Two enzymatically distinct flavone synthases occur in plants - the soluble Fe2+/2-oxoglutarate-dependent dioxygenase EC 1.14.20.5, flavone synthase I, and the cytochrome P-450 EC 1.14.19.76, flavone synthase II. It has been shown that only the latter contributes to tricin formation, forming [PMID 26082402]. apigenin is hydroxylated at the C-3' position, followed by methylation of the hydroxyl group to form chrysoeriol. The main enzyme responsible for the hydroxylation is the cytochrmome P-450 CYP75B4, as a mutation in this gene results in complete absence of tricin derivatives [PMID 26082402]. The methylation can be catalyzed by a number of O-methyltransferases, such as ROMT-9 [PMID 26082402] and ROMT-15 [PMID 17943312]. CYP75B4 then catalyzes an additional hydroxylation, this time at position 5', forming selgin, which is methylated to tricin [PMID 26082402]. Note that tricin can also be formed from tricetin by the action of EC 2.1.1.175, tricin synthase, as described in tricetin methylation.
